Organism: Oryza rufipogon
Source: OrufipogonCyc enzyme list, placed on PMN pathways by enzyme name (computationally predicted pathway/genome database)

Reactions in order:
1. L-serine <=> D-serine (EC 5.1.1.10, 5.1.1.18)
   enzyme: serine racemase, encoded by ORUFI04G22800

Genes (1): ORUFI04G22800

The pathway described above is: serine racemization

Identifier: PWY-8140
Pathway class: Other Amino Acid Biosynthesis
Evidence in the reference record: experimental
